Pathway: C5-Branched dibasic acid metabolism - Tautonia plasticadhaerens
KEGG pathway tpla00660
Organism: Tautonia plasticadhaerens (Prokaryotes > Bacteria > Planctomycetota > Tautonia)
Genes are placed on KEGG's reference pathway by orthology. The organism may not use every step.
Class: Metabolism > Carbohydrate metabolism

[Isoleucine biosynthesis, pyruvate => 2-oxobutanoate (module M00535, partly present)]
(1) Pyruvate => (R)-2-Methylmalate. Reaction R07399. No gene is listed for this step.
(2) (R)-2-Methylmalate <=> 2-Methylmaleate. (R)-2-Methylmalate <=> 2-Methylmaleate + H2O (R03896, EC 4.2.1.35). Catalysed by 3-isopropylmalate/(R)-2-methylmalate dehydratase large subunit: leuC (ElP_60510); 3-isopropylmalate/(R)-2-methylmalate dehydratase small subunit: leuD1 (ElP_60540).
(3) 2-Methylmaleate <=> D-erythro-3-Methylmalate. 2-Methylmaleate + H2O <=> D-erythro-3-Methylmalate (R03898, EC 4.2.1.35). Catalysed by 3-isopropylmalate/(R)-2-methylmalate dehydratase large subunit: leuC; 3-isopropylmalate/(R)-2-methylmalate dehydratase small subunit: leuD1.
(4) D-erythro-3-Methylmalate <=> 2-Oxobutanoate. 2-Oxobutanoate + CO2 + NADH + H+ <=> D-erythro-3-Methylmalate + NAD+ (R00994, EC 1.1.1.85). Catalysed by 3-isopropylmalate dehydrogenase: dmlA (ElP_37290).

[Further reactions]
- Pyruvate => (S)-2-Acetolactate. (S)-2-Acetolactate + CO2 <=> 2 Pyruvate (R00226, EC 2.2.1.6). Catalysed by acetolactate synthase I/II/III large subunit: ilvG_2 (ElP_26860), ilvB_2 (ElP_33740); acetolactate synthase I/III small subunit: ilvH (ElP_29980).
- Itaconate <=> Itaconyl-CoA. ATP + Itaconate + CoA <=> ADP + Orthophosphate + Itaconyl-CoA (R02404, EC 6.2.1.5). Catalysed by succinyl-CoA synthetase alpha subunit: sucD_3 (ElP_46940); succinyl-CoA synthetase beta subunit: sucC (ElP_46930).
